Carbohydrate-active enzymes of one genome, by CAZy family (locus or protein name [GenBank protein]).
Glycoside Hydrolases (GH) in 32 proteins; GlycosylTransferases (GT) in 21 proteins; Carbohydrate Esterases (CE) in 2 proteins; Carbohydrate-Binding Modules (CBM) in 3 proteins

GH1 (8): V7A41_04065 [WZL26178.1]; V7A41_02800 (AscB) [WZL25937.1]; V7A41_01485 [WZL25692.1]; V7A41_04810 [WZL24571.1]; V7A41_08155 [WZL25146.1]; V7A41_01490 [WZL25693.1]; V7A41_08150 [WZL25145.1]; V7A41_02445 [WZL25870.1]
GH13 (4): V7A41_05765 (TreC) [WZL24739.1]; V7A41_06145 [WZL24810.1]; V7A41_02580 [WZL25897.1]; V7A41_06875 (fragment) [WZL24936.1]
GH18 (1): V7A41_04805 [WZL24570.1]
GH20 (1): V7A41_07260 (fragment) [WZL25005.1]
GH23 (1): V7A41_07400 [WZL25030.1]
GH25 (2): V7A41_00675 [WZL25540.1]; V7A41_03540 [WZL26075.1]
GH32 (1): V7A41_01930 [WZL25772.1]
GH38 (2): V7A41_04055 [WZL26176.1]; V7A41_04795 [WZL24569.1]
GH65 (3): V7A41_01565 [WZL25706.1]; V7A41_02585 [WZL25898.1]; V7A41_01585 [WZL25710.1]
GH73 (2): V7A41_08140 [WZL25143.1]; V7A41_03550 [WZL26077.1]
GH73+CBM50+CBM50 (1): V7A41_01725 [WZL25735.1]
GH170 (3): V7A41_02880 [WZL25952.1]; V7A41_04505 [WZL26258.1]; V7A41_04665 [WZL26287.1]
GHnc (1): V7A41_04435 [WZL26244.1]
GT2 (5): V7A41_00590 [WZL25523.1]; V7A41_09405 [WZL25369.1]; V7A41_00630 [WZL25531.1]; V7A41_08950 [WZL25297.1]; V7A41_02685 [WZL25916.1]
GT2+GT4 (1): V7A41_00615 [WZL25528.1]
GT4 (5): V7A41_09095 [WZL25312.1]; V7A41_00650 [WZL25535.1]; V7A41_09090 [WZL25311.1]; V7A41_00585 [WZL25522.1]; V7A41_00620 [WZL25529.1]
GT28 (1): V7A41_02250 (MurG) [WZL25833.1]
GT51 (4): V7A41_00730 [WZL25550.1]; V7A41_01735 [WZL25737.1]; V7A41_01320 [WZL25659.1]; V7A41_01520 [WZL25697.1]
GT119 (2): V7A41_01875 [WZL25763.1]; V7A41_03180 [WZL26005.1]
GTnc (2): V7A41_00645 [WZL25534.1]; V7A41_00625 [WZL25530.1]
CE4 (1): V7A41_07280 [WZL26357.1]
CE9 (1): V7A41_03350 (NagA) [WZL26038.1]
CBM34+GH13 (1): V7A41_02575 [WZL25896.1]
CBM48+GH13 (1): V7A41_09115 [WZL25316.1]

The entry described above is Lactococcus petauri L4.